Organism: Anaerobacterium chartisolvens. Proteins placed by automatic annotation (unreviewed entries).

Member: galactokinase (EC 2.7.1.6). Genes: galK (DFR58_11719, A0A369B189)
  alpha-D-galactose + ATP = alpha-D-galactose 1-phosphate + ADP + H(+) [RHEA:13553]
Member: UDP-glucose--hexose-1-phosphate uridylyltransferase (EC 2.7.7.12). Genes: DFR58_11720 (A0A369AWL7)
  alpha-D-galactose 1-phosphate + UDP-alpha-D-glucose = alpha-D-glucose 1-phosphate + UDP-alpha-D-galactose [RHEA:13989]
Member: UDP-glucose 4-epimerase (EC 5.1.3.2). Genes: DFR58_11718 (A0A369AWJ6)
  UDP-alpha-D-glucose = UDP-alpha-D-galactose [RHEA:22168]

Pathway: galactose metabolism (carbohydrate metabolism) in Anaerobacterium chartisolvens.
